MapMan bin: Amino acid metabolism > biosynthesis > glutamate family > histidine > histidinol dehydrogenase
Species: Actinidia chinensis
Database: MapMan bin assignment (PLAZA 5.0)
Identifier: 4.1.1.2.9
Parent bin: Amino acid metabolism > biosynthesis > glutamate family > histidine

Genes assigned to this bin (1):
- Actinidia34688
